Riboflavin metabolism in Anaerostipes hominis (ex Lee et al. 2021)
Subsystem of 2025494.3 (emmamglass/ProbioticsAndWomensHealth), a genome-scale metabolic model of Anaerostipes hominis (ex Lee et al. 2021). It holds 10 reactions and 22 genes.
The model file names no subsystems; reactions are grouped by the subsystem or pathway that their identifiers have in BiGG, VMH, KEGG or MetaCyc, so a group may be only a fragment of its pathway.
The model names genes by KEGG entries, such as scla:SCLARK_00849. These are probably homologs, not this organism's own genes.

1. 5-amino-6-(5-phosphoribitylamino)uracil phosphatase, EC 3.1.3.-, 3.1.3.104
   H2O + 5-Amino-6--5-phosphoribitylaminouracil => 4--1-D-Ribitylamino-5-aminouracil + Phosphate  (cytosol)
   Genes: scla:SCLARK_00849 or vhl:BME96_15615 or bmet:BMMGA3_09445 or ege:EM595_1046 or tap:GZ22_16175 or bmd:BMD_1929 or vir:X953_14260 or bay:RBAM_011130 or erm:EYR00_04730 or beo:BEH_03695 or grc:GI584_17000 or bson:S101395_03640 or btm:MC28_0388 or lwi:UE46_13410 or bacq:DOE78_13135 or tum:CBW65_01075

2. 5-amino-6-(D-ribitylamino)uracil butanedionetransferase, EC 2.5.1.78
   4--1-D-Ribitylamino-5-aminouracil + 3-4-dihydroxy-2-butanone4-phosphate => 6-7-Dimethyl-8--1-D-ribityllumazine + 2 H2O + Phosphate + H+  (cytosol)
   Genes: acac:EYQ97_13000

3. 6,7-Dimethyl-8-(1-D-ribityl)lumazine:6,7-dimethyl-8-(1-D-ribityl), EC 2.5.1.9
   H+ + 2 6-7-Dimethyl-8--1-D-ribityllumazine => Riboflavin + 4--1-D-Ribitylamino-5-aminouracil  (cytosol)
   Genes: acac:EYQ97_13010

4. ATP:riboflavin 5'-phosphotransferase, EC 2.7.1.26
   ATP + Riboflavin <=> ADP + FMN  (cytosol)
   Genes: sbr:SY1_23010 or arf:AR1Y2_1787

5. Fmn Hydrolase, EC 3.1.3.-, 3.1.3.102, 3.1.3.2
   H2O + FMN => Phosphate + H+ + Riboflavin  (cytosol)
   Genes: ege:EM595_1046 or erm:EYR00_04730

6. ATP:FMN adenylyltransferase, EC 2.7.7.2
   ATP + FMN => PPi + FAD  (cytosol)
   Genes: sbr:SY1_23010 or arf:AR1Y2_1787

7. 5-Amino-6-(5-Phosphoribitylamino)Uracil:Nadp+ 1'-Oxidoreductase, EC 1.1.1.193
   NADP + 5-Amino-6--5-phosphoribitylaminouracil <=> NADPH + H+ + 5-Amino-6--5-phosphoribosylaminouracil  (cytosol)
   Genes: acac:EYQ97_13015

8. 3,4-Dihydroxy-2-butanone 4-phosphate synthase, EC 4.1.99.12
   D-Ribulose5-phosphate => 3-4-dihydroxy-2-butanone4-phosphate + Formate + H+  (cytosol)
   Genes: acac:EYQ97_13005

9. GTP 7,8-8,9-dihydrolase (diphosphate-forming), EC 3.5.4.25
   3 H2O + GTP => PPi + Formate + 3 H+ + 2,5-Diamino-6-(5'-phosphoribosylamino)-4-pyrimidineone  (cytosol)
   Genes: acac:EYQ97_13005

10. 2,5-Diamino-6-hydroxy-4-(5-phosphoribosylamino)-pyrimidine 2-aminohydrolase, EC 3.5.4.26
   2,5-Diamino-6-(5'-phosphoribosylamino)-4-pyrimidineone + H2O + H+ => 5-Amino-6--5-phosphoribosylaminouracil + NH3  (cytosol)
   Genes: acac:EYQ97_13015

Genes: scla:SCLARK_00849, vhl:BME96_15615, bmet:BMMGA3_09445, ege:EM595_1046, tap:GZ22_16175, bmd:BMD_1929, vir:X953_14260, bay:RBAM_011130, erm:EYR00_04730, beo:BEH_03695, grc:GI584_17000, bson:S101395_03640, btm:MC28_0388, lwi:UE46_13410, bacq:DOE78_13135, tum:CBW65_01075, sbr:SY1_23010, arf:AR1Y2_1787, acac:EYQ97_13015, acac:EYQ97_13005, acac:EYQ97_13000, acac:EYQ97_13010